Pathway: Galactose metabolism - Candidatus Nanosynbacter lyticus
KEGG pathway sox00052
Organism: Candidatus Nanosynbacter lyticus (Prokaryotes > Bacteria > Bacteria incertae sedis > Nanosynbacter)
Projected from a reference pathway through KEGG orthologs, so not all of it need apply to this organism.
Class: Metabolism > Carbohydrate metabolism

[Reactions]
  UDP-alpha-D-galactose <=> UDP-glucose. UDP-glucose <=> UDP-alpha-D-galactose (R00291, EC 5.1.3.2). Catalysed by UDP-glucose 4-epimerase: TM7x_03495.
  Sucrose => D-Glucose + D-Fructose. Sucrose + H2O <=> D-Fructose + D-Glucose (R00801, EC 3.2.1.20). Catalysed by alpha-glucosidase: TM7x_02230.
  D-Glucose 1-phosphate <=> UDP-glucose. UTP + D-Glucose 1-phosphate <=> Diphosphate + UDP-glucose (R00289, EC 2.7.7.9). Catalysed by UTP--glucose-1-phosphate uridylyltransferase: TM7x_00835, TM7x_02365.
